Dimethylallyl diphosphate biosynthesis in Leeuwenhoekiella aequorea

Class: Isoprenoid biosynthesis. Proteins placed by automatic annotation (unreviewed entries).

Other members. Genes: DSM00_3064 (A0A4Q0P1X3)
